Glutathione metabolism in Sporothrix schenckii ATCC 58251

Class: Sulfur metabolism. Proteins placed by automatic annotation (unreviewed entries).

Member: glutathione gamma-glutamate hydrolase (EC 3.4.19.13); gamma-glutamyltransferase (EC 2.3.2.2). Genes: HMPREF1624_06819 (U7PQ51)
  an S-substituted glutathione + H2O = an S-substituted L-cysteinylglycine + L-glutamate [RHEA:59468]
  glutathione + H2O = L-cysteinylglycine + L-glutamate [RHEA:28807]
  an N-terminal (5-L-glutamyl)-[peptide] + an alpha-amino acid = 5-L-glutamyl amino acid + an N-terminal L-alpha-aminoacyl-[peptide] [RHEA:23904]
